N-acetylneuraminate degradation in Rosistilla ulvae

Class: Amino-sugar metabolism. Proteins placed by automatic annotation (unreviewed entries).

Sub-pathway: D-fructose 6-phosphate from N-acetylneuraminate
Step 5 of 5: glucosamine-6-phosphate deaminase (EC 3.5.99.6). Genes: nagB_2 (EC9_30220, A0A517M1T1)
  alpha-D-glucosamine 6-phosphate + H2O = beta-D-fructose 6-phosphate + NH4(+) [RHEA:12172]
